Organism: Paenibacillus protaetiae. Proteins placed by automatic annotation (unreviewed entries).

Sub-pathway: S-adenosyl-L-methionine from L-methionine
Step 1 of 1: methionine adenosyltransferase (EC 2.5.1.6). Genes: metK (ET464_16470, A0A4P6EZK6)
  L-methionine + ATP + H2O = S-adenosyl-L-methionine + phosphate + diphosphate [RHEA:21080]

Pathway: S-adenosyl-L-methionine biosynthesis (amino-acid biosynthesis) in Paenibacillus protaetiae.
